Lipoate biosynthesis in Actinobaculum 313

Genome GCF_003073475.1 (Actinomycetota); 1 of 3 orthologous groups present.

- LplA, Lipoate-protein ligase A (COG0095; EC 6.3.1.20): DDD63_RS09080 (WP_108716100.1, 349 aa)
Not found in this genome: LipA (COG0320), LipB (COG0321)
